Glycerol degradation via glycerol kinase pathway in Roseicyclus persicicus

Class: Polyol metabolism. Proteins placed by automatic annotation (unreviewed entries).

Sub-pathway: sn-glycerol 3-phosphate from glycerol
Step 1 of 1: glycerol kinase (EC 2.7.1.30). Genes: glpK (HCU73_12725, A0A7X6GZX3)
  glycerol + ATP = sn-glycerol 3-phosphate + ADP + H(+) [RHEA:21644]
